Pathway: Glycine, serine and threonine metabolism - Metabacillus sediminilitoris
KEGG pathway msem00260
Organism: Metabacillus sediminilitoris (Prokaryotes > Bacteria > Bacilli > Metabacillus)
Projected from a reference pathway through KEGG orthologs, so not all of it need apply to this organism.
Class: Metabolism > Amino acid metabolism

[Threonine biosynthesis, aspartate => homoserine => threonine (module M00018, complete in this genome)]
Step 1: L-Aspartate => 4-Phospho-L-aspartate. ATP + L-Aspartate <=> ADP + 4-Phospho-L-aspartate (R00480, EC 2.7.2.4). Catalysed by aspartate kinase: GMB29_02175, dapG (GMB29_17140), GMB29_20635.
Step 2: 4-Phospho-L-aspartate => L-Aspartate 4-semialdehyde. L-Aspartate 4-semialdehyde + Orthophosphate + NADP+ <=> 4-Phospho-L-aspartate + NADPH + H+ (R02291, EC 1.2.1.11). Catalysed by aspartate-semialdehyde dehydrogenase: asd (GMB29_17145).
Step 3: L-Aspartate 4-semialdehyde <=> L-Homoserine. L-Homoserine + NAD+ <=> L-Aspartate 4-semialdehyde + NADH + H+ (R01773, EC 1.1.1.3). Catalysed by homoserine dehydrogenase: GMB29_22060, GMB29_23015. Alternatively: L-Homoserine + NADP+ <=> L-Aspartate 4-semialdehyde + NADPH + H+ (R01775, EC 1.1.1.3). Catalysed by homoserine dehydrogenase: GMB29_22060, GMB29_23015.
Step 4: L-Homoserine => O-Phospho-L-homoserine. ATP + L-Homoserine <=> ADP + O-Phospho-L-homoserine (R01771, EC 2.7.1.39). Catalysed by homoserine kinase: GMB29_23005.
Step 5: O-Phospho-L-homoserine => L-Threonine. O-Phospho-L-homoserine + H2O <=> L-Threonine + Orthophosphate (R01466, EC 4.2.3.1). Catalysed by threonine synthase: GMB29_23010.

[Serine biosynthesis, glycerate-3P => serine (module M00020, complete in this genome)]
Step 1: 3-Phospho-D-glycerate <=> 3-Phosphonooxypyruvate. 3-Phospho-D-glycerate + NAD+ <=> 3-Phosphonooxypyruvate + NADH + H+ (R01513, EC 1.1.1.95). Catalysed by D-3-phosphoglycerate dehydrogenase / 2-oxoglutarate reductase: GMB29_13560, GMB29_16760, GMB29_21860.
Step 2: 3-Phosphonooxypyruvate <=> O-Phospho-L-serine. O-Phospho-L-serine + 2-Oxoglutarate <=> 3-Phosphonooxypyruvate + L-Glutamate (R04173, EC 2.6.1.52). Catalysed by phosphoserine aminotransferase: serC (GMB29_04220).
Step 3: O-Phospho-L-serine => L-Serine. O-Phospho-L-serine + H2O <=> L-Serine + Orthophosphate (R00582, EC 3.1.3.3). Catalysed by phosphoserine phosphatase: GMB29_12870.

[Glycine cleavage system (module M00621, complete in this genome)]
Step 1: Glycine + Lipoylprotein <=> [Protein]-S8-aminomethyldihydrolipoyllysine + CO2 (R03425, EC 1.4.4.2). Catalysed by glycine cleavage system P protein (glycine dehydrogenase) subunit 1: GMB29_06065, GMB29_19250; glycine cleavage system P protein (glycine dehydrogenase) subunit 2: GMB29_06070, GMB29_19245.
Step 2: [Protein]-S8-aminomethyldihydrolipoyllysine + Tetrahydrofolate <=> Dihydrolipoylprotein + 5,10-Methylenetetrahydrofolate + Ammonia (R04125, EC 2.1.2.10). Catalysed by glycine cleavage system T protein (aminomethyltransferase): gcvT (GMB29_06055), gcvT (GMB29_19255).
Step 3: Dihydrolipoylprotein => Lipoylprotein. Dihydrolipoylprotein + NAD+ <=> Lipoylprotein + NADH + H+ (R03815, EC 1.8.1.4). Catalysed by dihydrolipoyl dehydrogenase: lpdA (GMB29_06090), lpdA (GMB29_07590), lpdA (GMB29_10955), lpdA (GMB29_18230), lpdA (GMB29_18995).
Step 4: From the substrate of step 2: Glycine + Tetrahydrofolate => Ammonia + 5,10-Methylenetetrahydrofolate. Glycine + Tetrahydrofolate + NAD+ <=> 5,10-Methylenetetrahydrofolate + Ammonia + CO2 + NADH + H+ (R01221, EC 1.4.1.27). Catalysed by glycine cleavage system P protein (glycine dehydrogenase) subunit 1: GMB29_06065, GMB29_19250; glycine cleavage system P protein (glycine dehydrogenase) subunit 2: GMB29_06070, GMB29_19245; dihydrolipoyl dehydrogenase: lpdA; glycine cleavage system T protein (aminomethyltransferase): gcvT; glycine cleavage system H protein: gcvH (GMB29_06060), gcvH (GMB29_23155).

[Further reactions]
- Glycine <=> L-Serine. 5,10-Methylenetetrahydrofolate + Glycine + H2O <=> Tetrahydrofolate + L-Serine (R00945, EC 2.1.2.1). Catalysed by glycine hydroxymethyltransferase: GMB29_06040, GMB29_25615.
- L-Serine => Pyruvate. L-Serine <=> Pyruvate + Ammonia (R00220, EC 4.3.1.17, 4.3.1.19). Catalysed by L-serine dehydratase: GMB29_06045, sdaAA (GMB29_06050), sdaAA (GMB29_15450), sdaAB (GMB29_15455); threonine dehydratase: ilvA (GMB29_16005), eutB (GMB29_22100).
- Ectoine => N(alpha)-Acetyl-L-2,4-diaminobutyrate. Ectoine + H2O <=> N(alpha)-Acetyl-L-2,4-diaminobutyrate (R09800, EC 3.5.4.44). Catalysed by ectoine hydrolase: GMB29_22080.
- L-Cystathionine <=> L-Cysteine. L-Cystathionine + H2O <=> L-Cysteine + Ammonia + 2-Oxobutanoate (R01001, EC 4.4.1.1). Catalysed by cystathionine gamma-lyase / homocysteine desulfhydrase: GMB29_13390.
- Betaine aldehyde => Betaine. Betaine aldehyde + NAD+ + H2O <=> Betaine + NADH + 2 H+ (R02565, EC 1.2.1.8). Catalysed by betaine-aldehyde dehydrogenase: GMB29_07765, GMB29_10210.
- Betaine aldehyde => Betaine. Betaine aldehyde + NADP+ + H2O <=> Betaine + NADPH + 2 H+ (R02566, EC 1.2.1.8). Catalysed by betaine-aldehyde dehydrogenase: GMB29_07765, GMB29_10210.
- 5-Hydroxyectoine <=> (2S,3S)-2-Acetamido-3-hydroxy-4-aminobutyrate. 5-Hydroxyectoine + H2O <=> (2S,3S)-2-Acetamido-3-hydroxy-4-aminobutyrate (R13638, EC 3.5.4.44). Catalysed by ectoine hydrolase: GMB29_22080.
- Glycine <=> L-2-Amino-3-oxobutanoic acid. Acetyl-CoA + Glycine <=> CoA + L-2-Amino-3-oxobutanoic acid (R00371, EC 2.3.1.29). Catalysed by glycine C-acetyltransferase: GMB29_10560.
- Aminoacetone => Methylglyoxal. Aminoacetone + H2O + Oxygen <=> Methylglyoxal + Ammonia + Hydrogen peroxide (R02529, EC 1.4.3.4). Catalysed by monoamine oxidase: GMB29_03770.
- L-Threonine => 2-Oxobutanoate. L-Threonine <=> 2-Oxobutanoate + Ammonia (R00996, EC 4.3.1.19). Catalysed by threonine dehydratase: ilvA, eutB.
- L-Threonine => L-2-Amino-3-oxobutanoic acid. L-Threonine + NAD+ <=> L-2-Amino-3-oxobutanoic acid + NADH + H+ (R01465, EC 1.1.1.103). Catalysed by threonine 3-dehydrogenase: tdh (GMB29_14720).
- L-Serine <=> D-Serine (R00589, EC 5.1.1.10). Catalysed by amino-acid racemase: GMB29_06005.
- D-Serine <=> Pyruvate. D-Serine <=> Pyruvate + Ammonia (R00221, EC 4.3.1.18). Catalysed by D-serine dehydratase: GMB29_12200.
- L-Serine => L-Tryptophan. L-Serine + Indoleglycerol phosphate <=> L-Tryptophan + D-Glyceraldehyde 3-phosphate + H2O (R02722, EC 4.2.1.20). Catalysed by tryptophan synthase alpha chain: GMB29_16520; tryptophan synthase beta chain: trpB (GMB29_16525).
- D-Glycerate <=> Hydroxypyruvate. D-Glycerate + NAD+ <=> Hydroxypyruvate + NADH + H+ (R01388, EC 1.1.1.81). Catalysed by glyoxylate/hydroxypyruvate/2-ketogluconate reductase: GMB29_15250.
- D-Glycerate <=> Hydroxypyruvate. D-Glycerate + NADP+ <=> Hydroxypyruvate + NADPH + H+ (R01392, EC 1.1.1.79, 1.1.1.81). Catalysed by glyoxylate/hydroxypyruvate/2-ketogluconate reductase: GMB29_15250.
- D-Glycerate => 2-Phospho-D-glycerate. D-Glycerate + ATP <=> 2-Phospho-D-glycerate + ADP (R08572, EC 2.7.1.165). Catalysed by glycerate 2-kinase: GMB29_14315.
- 2-Phospho-D-glycerate <=> 3-Phospho-D-glycerate (R01518, EC 5.4.2.12). Catalysed by 2,3-bisphosphoglycerate-independent phosphoglycerate mutase: GMB29_23875.

[Modules complete in this genome]
- Serine biosynthesis, glycerate-3P => serine (M00020)
- Threonine biosynthesis, aspartate => homoserine => threonine (M00018)
- Glycine cleavage system (M00621)
